Organism: Erythrobacter aureus. Proteins placed by automatic annotation (unreviewed entries).

Sub-pathway: CDP-diacylglycerol from sn-glycerol 3-phosphate
Step 3 of 3: phosphatidate cytidylyltransferase (EC 2.7.7.41). Genes: DVR09_07730 (A0A345YHY6)
  a 1,2-diacyl-sn-glycero-3-phosphate + CTP + H(+) = a CDP-1,2-diacyl-sn-glycerol + diphosphate [RHEA:16229]

Pathway: CDP-diacylglycerol biosynthesis (phospholipid metabolism) in Erythrobacter aureus.
